Organism: Macaca mulatta

Receptors in cell-cell communication lists:
1. HAVCR1: listed by ConnectomeDB2025; inferred from the human pair; PMID 15793576, 28949386

Ligand: TIMD4